A KEGG organism pathway
Organism: Prunus persica (peach) (Eukaryotes > Plants > Eudicots > Rose family)
The steps and any description are KEGG's general ones. This genome's genes are matched to them by orthology.

Reaction sequence 1:
(1) CO2 + D-Ribulose 1,5-bisphosphate => 3-Phospho-D-glycerate. D-Ribulose 1,5-bisphosphate + CO2 + H2O <=> 2 3-Phospho-D-glycerate (R00024, EC 4.1.1.39). Catalysed by ribulose-bisphosphate carboxylase large chain: rbcL (9978733); ribulose-bisphosphate carboxylase small chain: 18783492, 18793848, 18789951.
(2) 3-Phospho-D-glycerate => 3-Phospho-D-glyceroyl phosphate. ATP + 3-Phospho-D-glycerate <=> ADP + 3-Phospho-D-glyceroyl phosphate (R01512, EC 2.7.2.3). Catalysed by phosphoglycerate kinase: 18775147, 18779019, 18780697.
(3) 3-Phospho-D-glyceroyl phosphate => D-Glyceraldehyde 3-phosphate. D-Glyceraldehyde 3-phosphate + Orthophosphate + NAD+ <=> 3-Phospho-D-glyceroyl phosphate + NADH + H+ (R01061, EC 1.2.1.12). Catalysed by glyceraldehyde 3-phosphate dehydrogenase (phosphorylating): 18782104, 18778082, 18781433, 18788518. Alternatively: D-Glyceraldehyde 3-phosphate + Orthophosphate + NADP+ <=> 3-Phospho-D-glyceroyl phosphate + NADPH + H+ (R01063, EC 1.2.1.13). Catalysed by glyceraldehyde-3-phosphate dehydrogenase (NADP+) (phosphorylating): 18776538, 18784386.
(4) D-Glyceraldehyde 3-phosphate <=> Glycerone phosphate (R01015, EC 5.3.1.1). Catalysed by triosephosphate isomerase (TIM): 18772258, 18785104, 18767286.
(5) D-Glyceraldehyde 3-phosphate + Glycerone phosphate => D-Fructose 1,6-bisphosphate. D-Fructose 1,6-bisphosphate <=> Glycerone phosphate + D-Glyceraldehyde 3-phosphate (R01068, EC 4.1.2.13). Catalysed by fructose-bisphosphate aldolase, class I: 18768059, 18769333, 18769483, 18772364, 18771153, 18789666.
(6) D-Fructose 1,6-bisphosphate => D-Fructose 6-phosphate. D-Fructose 1,6-bisphosphate + H2O <=> D-Fructose 6-phosphate + Orthophosphate (R00762, EC 3.1.3.11). Catalysed by fructose-1,6-bisphosphatase I: 18767702, 18768931, 18774825.
(7) D-Fructose 6-phosphate + D-Glyceraldehyde 3-phosphate <=> D-Erythrose 4-phosphate + D-Xylulose 5-phosphate (R01067, EC 2.2.1.1). Catalysed by transketolase: 18785217.
(8) D-Erythrose 4-phosphate + Glycerone phosphate => Sedoheptulose 1,7-bisphosphate. Sedoheptulose 1,7-bisphosphate <=> Glycerone phosphate + D-Erythrose 4-phosphate (R01829, EC 4.1.2.13). Catalysed by fructose-bisphosphate aldolase, class I: 18768059, 18769333, 18769483, 18772364, 18771153, 18789666.
(9) From the product of step 7: D-Erythrose 4-phosphate + D-Fructose 6-phosphate => Sedoheptulose 7-phosphate + D-Glyceraldehyde 3-phosphate. Sedoheptulose 7-phosphate + D-Glyceraldehyde 3-phosphate <=> D-Erythrose 4-phosphate + D-Fructose 6-phosphate (R08575, EC 2.2.1.2). Catalysed by transaldolase: 18777376, 18792375.
(10) From the product of step 8: Sedoheptulose 1,7-bisphosphate => Sedoheptulose 7-phosphate. Sedoheptulose 1,7-bisphosphate + H2O <=> Sedoheptulose 7-phosphate + Orthophosphate (R01845, EC 3.1.3.37). Catalysed by sedoheptulose-bisphosphatase: 18785964, 18780308.
(11) Sedoheptulose 7-phosphate + D-Glyceraldehyde 3-phosphate <=> D-Ribose 5-phosphate + D-Xylulose 5-phosphate (R01641, EC 2.2.1.1). Catalysed by transketolase: 18785217.
(12) D-Ribose 5-phosphate <=> D-Ribulose 5-phosphate (R01056, EC 5.3.1.6). Catalysed by ribose 5-phosphate isomerase A: 18778147, 18772854, 109949846.
(13) From the product of step 11: D-Xylulose 5-phosphate => D-Ribulose 5-phosphate. D-Ribulose 5-phosphate <=> D-Xylulose 5-phosphate (R01529, EC 5.1.3.1). Catalysed by ribulose-phosphate 3-epimerase: 18775959, 18781855.
(14) D-Ribulose 5-phosphate => D-Ribulose 1,5-bisphosphate. ATP + D-Ribulose 5-phosphate <=> ADP + D-Ribulose 1,5-bisphosphate (R01523, EC 2.7.1.19). Catalysed by phosphoribulokinase: 18778041.

Reaction sequence 2:
(1) Phosphoenolpyruvate => Oxaloacetate. Orthophosphate + Oxaloacetate <=> H2O + Phosphoenolpyruvate + CO2 (R00345, EC 4.1.1.31). Catalysed by phosphoenolpyruvate carboxylase: 18779393, 18781777, 18791377.
(2) Oxaloacetate <=> L-Aspartate. L-Aspartate + 2-Oxoglutarate <=> Oxaloacetate + L-Glutamate (R00355, EC 2.6.1.1). Catalysed by aspartate aminotransferase, cytoplasmic: 18789734, 18792440; aspartate aminotransferase, mitochondrial: 18783045.
(3) L-Aspartate <=> Oxaloacetate. Reaction R00355 (18789734, 18792440, 18783045), as in step 2 of reaction sequence 2.
(4) Oxaloacetate => (S)-Malate. (S)-Malate + NAD+ <=> Oxaloacetate + NADH + H+ (R00342, EC 1.1.1.37). Catalysed by malate dehydrogenase: 18779761, 18788358; malate dehydrogenase: 18768488, 18780643, 18777783, 18773149, 18780671.
(5) (S)-Malate => Pyruvate. (S)-Malate + NAD+ <=> Pyruvate + CO2 + NADH + H+ (R00214, EC 1.1.1.39). Catalysed by malate dehydrogenase (decarboxylating): 18784996, 18787040.
(6) Pyruvate <=> L-Alanine. L-Alanine + 2-Oxoglutarate <=> Pyruvate + L-Glutamate (R00258, EC 2.6.1.2). Catalysed by alanine transaminase: 18781746; glutamate--glyoxylate aminotransferase: 18788891.
(7) L-Alanine <=> Pyruvate. Reaction R00258 (18781746, 18788891), as in step 6 of reaction sequence 2.
(8) Pyruvate => Phosphoenolpyruvate. ATP + Pyruvate + Orthophosphate <=> AMP + Phosphoenolpyruvate + Diphosphate (R00206, EC 2.7.9.1). Catalysed by pyruvate, orthophosphate dikinase: 18792472.

Reaction sequence 3:
(1) Phosphoenolpyruvate => Oxaloacetate. Reaction R00345 (18779393, 18781777, 18791377), as in step 1 of reaction sequence 2.
(2) Oxaloacetate => (S)-Malate. (S)-Malate + NADP+ <=> Oxaloacetate + NADPH + H+ (R00343, EC 1.1.1.82). Catalysed by malate dehydrogenase (NADP+): 18785428.
(3) (S)-Malate <=> Pyruvate + CO2. (S)-Malate + NADP+ <=> Pyruvate + CO2 + NADPH + H+ (R00216, EC 1.1.1.40). Catalysed by malate dehydrogenase (oxaloacetate-decarboxylating)(NADP+): 18769323, 18782274, 18788804.
(4) Pyruvate => Phosphoenolpyruvate. Reaction R00206 (18792472), as in step 8 of reaction sequence 2.

Further reactions:
Oxaloacetate => Phosphoenolpyruvate. ATP + Oxaloacetate <=> ADP + Phosphoenolpyruvate + CO2 (R00341, EC 4.1.1.49). Catalysed by phosphoenolpyruvate carboxykinase (ATP): 18775166, 18771972, 18790559.

Compounds on the reference map, across all species:
H2O; CO2; Pyruvate; Oxaloacetate; L-Alanine; L-Aspartate; Phosphoenolpyruvate; D-Fructose 6-phosphate; Glycerone phosphate; D-Ribose 5-phosphate; D-Glyceraldehyde 3-phosphate; (S)-Malate; 3-Phospho-D-glycerate; D-Ribulose 5-phosphate; D-Xylulose 5-phosphate; 3-Phospho-D-glyceroyl phosphate; D-Erythrose 4-phosphate; D-Fructose 1,6-bisphosphate; Sedoheptulose 1,7-bisphosphate; D-Ribulose 1,5-bisphosphate; Sedoheptulose 7-phosphate

The pathway described above: Carbon fixation in photosynthetic organisms - Prunus persica (peach)
KEGG pathway pper00710
Class: Metabolism > Energy metabolism

Modules complete in this genome:
C4-dicarboxylic acid cycle, phosphoenolpyruvate carboxykinase type (M00170)
C4-dicarboxylic acid cycle, NAD - malic enzyme type (M00171)
C4-dicarboxylic acid cycle, NADP - malic enzyme type (M00172)
CAM (Crassulacean acid metabolism), dark (M00168)
Reductive pentose phosphate cycle (Calvin cycle) (M00165)
CAM (Crassulacean acid metabolism), light (M00169)

Related pathways:
Glycolysis / Gluconeogenesis; Phenylalanine, tyrosine and tryptophan biosynthesis; Glyoxylate and dicarboxylate metabolism
